A KEGG organism pathway
Organism: Zalophus californianus (California sea lion) (Eukaryotes > Animals > Mammals > Carnivora)
Projected from a reference pathway through KEGG orthologs, so not all of it need apply to this organism.

Reaction sequence 1
Step 1: D-Fructose 6-phosphate => D-Glucosamine 6-phosphate. L-Glutamine + D-Fructose 6-phosphate <=> L-Glutamate + D-Glucosamine 6-phosphate (R00768, EC 2.6.1.16). Catalysed by glutamine---fructose-6-phosphate transaminase (isomerizing): GFPT2 (113928841), GFPT1 (113937312).
Step 2: D-Glucosamine 6-phosphate => N-Acetyl-D-glucosamine 6-phosphate. Acetyl-CoA + D-Glucosamine 6-phosphate <=> CoA + N-Acetyl-D-glucosamine 6-phosphate (R02058, EC 2.3.1.4). Catalysed by glucosamine-phosphate N-acetyltransferase: GNPNAT1 (113909075).
Step 3: N-Acetyl-D-glucosamine 6-phosphate <=> N-Acetyl-alpha-D-glucosamine 1-phosphate (R08193, EC 5.4.2.3). Catalysed by phosphoacetylglucosamine mutase: PGM3 (113926239).
Step 4: N-Acetyl-alpha-D-glucosamine 1-phosphate => UDP-N-acetyl-alpha-D-glucosamine. UTP + N-Acetyl-alpha-D-glucosamine 1-phosphate <=> Diphosphate + UDP-N-acetyl-alpha-D-glucosamine (R00416, EC 2.7.7.23). Catalysed by UDP-N-acetylglucosamine/UDP-N-acetylgalactosamine diphosphorylase: UAP1 (113932522), UAP1L1 (113934595).

Reaction sequence 2
Step 1: alpha-D-Glucose => alpha-D-Glucose 6-phosphate. ATP + alpha-D-Glucose <=> ADP + alpha-D-Glucose 6-phosphate (R01786, EC 2.7.1.1, 2.7.1.2). Catalysed by hexokinase: HK1 (113923473), HK3 (113929631), HKDC1 (113923888), HK2 (113937263); glucokinase: GCK (113911462).
Step 2: alpha-D-Glucose 6-phosphate <=> D-Glucose 1-phosphate. D-Glucose 1-phosphate <=> alpha-D-Glucose 6-phosphate (R00959, EC 5.4.2.2). Catalysed by phosphoglucomutase: PGM1 (113935386); phosphoglucomutase / phosphopentomutase: PGM2 (113925182).
Step 3: D-Glucose 1-phosphate <=> UDP-glucose. UTP + D-Glucose 1-phosphate <=> Diphosphate + UDP-glucose (R00289, EC 2.7.7.9). Catalysed by UTP--glucose-1-phosphate uridylyltransferase: UGP2 (113937825).

Reaction sequence 3
Step 1: D-Mannose => D-Mannose 6-phosphate. ATP + D-Mannose <=> ADP + D-Mannose 6-phosphate (R01326, EC 2.7.1.1). Catalysed by hexokinase: HK1, HK3, HKDC1, HK2.
Step 2: D-Mannose 6-phosphate <=> D-Mannose 1-phosphate (R01818, EC 5.4.2.8). Catalysed by phosphomannomutase: PMM2 (113932296), PMM1 (113921335).
Step 3: D-Mannose 1-phosphate <=> GDP-mannose. GTP + D-Mannose 1-phosphate <=> Diphosphate + GDP-mannose (R00885, EC 2.7.7.13). Catalysed by mannose-1-phosphate guanylyltransferase: GMPPB (113916816), GMPPA (113920794).

Reaction sequence 4
Step 1: alpha-D-Galactose => alpha-D-Galactose 1-phosphate. ATP + alpha-D-Galactose <=> ADP + alpha-D-Galactose 1-phosphate (R01092, EC 2.7.1.6). Catalysed by galactokinase: GALK1 (113907935).
Step 2: alpha-D-Galactose 1-phosphate <=> UDP-alpha-D-galactose. UDP-glucose + alpha-D-Galactose 1-phosphate <=> D-Glucose 1-phosphate + UDP-alpha-D-galactose (R00955, EC 2.7.7.12). Catalysed by UDPglucose--hexose-1-phosphate uridylyltransferase: GALT (113934529), 113911319.

Reaction sequence 5
Step 1: L-Fucose => L-Fucose 1-phosphate. ATP + L-Fucose <=> ADP + L-Fucose 1-phosphate (R03161, EC 2.7.1.52). Catalysed by fucokinase: FCSK (113936638).
Step 2: L-Fucose 1-phosphate <=> GDP-L-fucose. GTP + L-Fucose 1-phosphate <=> Diphosphate + GDP-L-fucose (R01951, EC 2.7.7.30). Catalysed by fucose-1-phosphate guanylyltransferase: FPGT (113929811).

Reaction sequence 6 (genes listed for only part of it)
Step 1: UDP-glucose => UDP-glucuronate. UDP-glucose + H2O + 2 NAD+ <=> UDP-glucuronate + 2 NADH + 2 H+ (R00286, EC 1.1.1.22). Catalysed by UDPglucose 6-dehydrogenase: UGDH (113925260).
Step 2: UDP-glucuronate => UDP-D-xylose. UDP-glucuronate <=> UDP-D-xylose + CO2 (R01384, EC 4.1.1.35). Catalysed by UDP-glucuronate decarboxylase: UXS1 (113938250).
Step 3: UDP-D-xylose <=> UDP-L-arabinose. Reaction R01473. No gene is listed for this step.

Further reactions
  N-Acetyl-alpha-D-galactosamine 1-phosphate <=> UDP-N-acetyl-D-galactosamine. UTP + N-Acetyl-alpha-D-galactosamine 1-phosphate <=> Diphosphate + UDP-N-acetyl-D-galactosamine (R10183, EC 2.7.7.83). Catalysed by UDP-N-acetylglucosamine/UDP-N-acetylgalactosamine diphosphorylase: UAP1, UAP1L1.
  N-Acetyl-D-glucosamine => N-Acetyl-D-glucosamine 6-phosphate. ATP + N-Acetyl-D-glucosamine <=> ADP + N-Acetyl-D-glucosamine 6-phosphate (R01201, EC 2.7.1.59). Catalysed by N-acetylglucosamine kinase: NAGK (113937462).
  D-Fructose 6-phosphate <=> D-Mannose 6-phosphate. D-Mannose 6-phosphate <=> D-Fructose 6-phosphate (R00772, EC 5.3.1.8). Catalysed by mannose-6-phosphate isomerase: MPI (113909076).
  UDP-glucose <=> UDP-alpha-D-galactose (R00291, EC 5.1.3.2). Catalysed by UDP-glucose 4-epimerase: GALE (113912689).
  D-Glucosamine 6-phosphate => D-Fructose 6-phosphate. D-Glucosamine 6-phosphate + H2O <=> D-Fructose 6-phosphate + Ammonia (R00765, EC 3.5.99.6). Catalysed by glucosamine-6-phosphate deaminase: GNPDA2 (113924688), GNPDA1 (113929347).
  Chitin => N-Acetyl-D-glucosamine. Chitin + H2O <=> N-Acetyl-D-glucosamine + Chitin (R01206, EC 3.2.1.14). Catalysed by chitinase: CHIT1 (113932861), CHIA (113937069).
  N-Acetyl-D-glucosamine <=> N-Acetyl-D-mannosamine (R01207, EC 5.1.3.8). Catalysed by N-acylglucosamine 2-epimerase: RENBP (113930554).
  N-Acetyl-D-mannosamine => N-Acetyl-D-mannosamine 6-phosphate. ATP + N-Acetyl-D-mannosamine <=> ADP + N-Acetyl-D-mannosamine 6-phosphate (R02705, EC 2.7.1.60). Catalysed by bifunctional UDP-N-acetylglucosamine 2-epimerase / N-acetylmannosamine kinase: GNE (113934382).
  N-Acetyl-D-glucosamine 6-phosphate => D-Glucosamine 6-phosphate. N-Acetyl-D-glucosamine 6-phosphate + H2O <=> D-Glucosamine 6-phosphate + Acetate (R02059, EC 3.5.1.25). Catalysed by N-acetylglucosamine-6-phosphate deacetylase: AMDHD2 (113932930).
  D-Glucosamine => D-Glucosamine 6-phosphate. ATP + D-Glucosamine <=> ADP + D-Glucosamine 6-phosphate (R01961, EC 2.7.1.1). Catalysed by hexokinase: HK1, HK3, HKDC1, HK2.
  Chitin => Chitobiose. Chitin + H2O <=> Chitobiose + Chitin (R02334, EC 3.2.1.14). Catalysed by chitinase: CHIT1, CHIA.
  Chitobiose => N-Acetyl-D-glucosamine. Chitobiose + H2O <=> 2 N-Acetyl-D-glucosamine (R00022, EC 3.2.1.52). Catalysed by hexosaminidase: HEXB (113928544), HEXA (113909532).
  alpha-D-Glucose 6-phosphate <=> beta-D-Fructose 6-phosphate (R02740, EC 5.3.1.9). Catalysed by glucose-6-phosphate isomerase: GPI (113935736), 113928437.
  alpha-D-Glucose 6-phosphate <=> D-Fructose 6-phosphate (R13199, EC 5.3.1.9). Catalysed by glucose-6-phosphate isomerase: GPI, 113928437.
  GDP-L-fucose <=> GDP-4-dehydro-6-deoxy-D-mannose. GDP-L-fucose + NADP+ <=> GDP-4-dehydro-6-deoxy-D-mannose + NADPH + H+ (R05692, EC 1.1.1.271). Catalysed by GDP-L-fucose synthase: GFUS (113929334).
  D-Fructose => D-Fructose 6-phosphate. ATP + D-Fructose <=> ADP + D-Fructose 6-phosphate (R00760, EC 2.7.1.1). Catalysed by hexokinase: HK1, HK3, HKDC1, HK2.
  N-Acetyl-D-galactosamine => N-Acetyl-alpha-D-galactosamine 1-phosphate. N-Acetyl-D-galactosamine + ATP <=> N-Acetyl-alpha-D-galactosamine 1-phosphate + ADP (R08967, EC 2.7.1.157). Catalysed by N-acetylgalactosamine kinase: GALK2 (113908962).

Other genes on the map
  NANS (113934273): sialic acid synthase [K05304; EC 2.5.1.56, 2.5.1.57, 2.5.1.132]
  NANP (113937546): N-acylneuraminate-9-phosphatase [K01097; EC 3.1.3.29]
  NPL (113933063): N-acetylneuraminate lyase isoform X1 [K01639; EC 4.1.3.3]
  CMAS (113922763): N-acylneuraminate cytidylyltransferase [K21749; EC 2.7.7.43, 2.7.7.92]
  113933659: NADH-cytochrome b5 reductase 1 isoform X1 [K00326; EC 1.6.2.2]
  113927299: cytochrome b5 reductase 4 [K00326; EC 1.6.2.2]
  CYB5R5 (113927636): NADH-cytochrome b5 reductase-like isoform X1 [K00326; EC 1.6.2.2]
  113914124: NADH-cytochrome b5 reductase 2 isoform X1 [K00326; EC 1.6.2.2]
  113922645: NADH-cytochrome b5 reductase 3 [K00326; EC 1.6.2.2]
  GMDS (113927650): GDP-mannose 4,6 dehydratase isoform X1 [K01711; EC 4.2.1.47]

Compounds on the reference map, across all species
UDP-glucose; D-Glucose; UDP-N-acetyl-alpha-D-glucosamine; UDP-alpha-D-galactose; D-Fructose 6-phosphate; D-Fructose; GDP-mannose; D-Glucose 1-phosphate; CMP-N-acetylneuraminate; N-Acetyl-D-glucosamine; D-Mannose; UDP-glucuronate; D-Xylose; UDP-D-xylose; D-Glucuronate; UDP-N-acetyl-D-galactosamine; D-Arabinose; L-Arabinose; alpha-D-Glucose; N-Acetylneuraminate; D-Mannose 6-phosphate; GDP-L-fucose; D-Glucosamine; D-Galacturonate; D-Glucosamine 6-phosphate; N-Acetyl-D-glucosamine 6-phosphate; GDP-glucose; alpha-D-Galactose 1-phosphate; Chitin; ADP-glucose; CDP-glucose; UDP-D-galacturonate; D-Mannose 1-phosphate; N-Acetyl-D-mannosamine; alpha-D-Glucose 6-phosphate; Pectin; Chitosan; UDP-L-arabinose; GDP-D-mannuronate; alpha-D-Galactose; Ferricytochrome b5; Ferrocytochrome b5; L-Fucose; UDP-N-acetylmuramate; N-Acetyl-D-galactosamine; UDP-N-acetyl-D-mannosamine; CDP-4-dehydro-6-deoxy-D-glucose; GDP-4-dehydro-6-deoxy-D-mannose; UDP-apiose; Chitobiose; CDP-abequose; UDP-L-rhamnose; GDP-L-galactose; 1,4-beta-D-Xylan; Arabinan; N-Acetylmuramate; GDP-6-deoxy-D-talose; L-Fucose 1-phosphate; GDP-6-deoxy-D-mannose; N-Glycoloyl-neuraminate; CDP-3,6-dideoxy-D-glucose; CDP-3,6-dideoxy-D-mannose; CMP-N-glycoloylneuraminate; UDP-alpha-D-galactofuranose; beta-L-Arabinose 1-phosphate; 1-Phospho-alpha-D-galacturonate; UDP-4-dehydro-6-deoxy-D-glucose; N-Acetyl-D-mannosamine 6-phosphate; CDP-4-dehydro-3,6-dideoxy-D-glucose; N-Acetyl-alpha-D-glucosamine 1-phosphate; UDP-N-acetyl-2-amino-2-deoxy-D-glucuronate; UDP-2-acetamido-4-dehydro-2,6-dideoxyglucose; UDP-2-acetamido-4-amino-2,4,6-trideoxy-alpha-D-glucose; UDP-N-acetyl-3-(1-carboxyvinyl)-D-glucosamine; D-Glucuronate 1-phosphate; D-Glucosaminide; alpha-D-Glucosamine 1-phosphate; UDP-N-acetyl-D-mannosaminouronate; N-Acetylneuraminate 9-phosphate; D-Galactosamine 6-phosphate; UDP-6-sulfoquinovose; UDP-N-acetyl-D-galactosaminuronic acid; GDP-L-gulose; UDP-L-Ara4N; UDP-L-Ara4FN; UDP-L-Ara4O; Undecaprenyl phosphate alpha-L-Ara4FN; Undecaprenyl phosphate alpha-L-Ara4N; alpha-D-Arabinopyranose 1-phosphate; N-Acetylmuramic acid 6-phosphate; GDP-D-arabinopyranose; CDP-4-dehydro-3,6-dideoxy-D-glucose epimer; CDP-ascarylose; UDP-4-keto-rhamnose; N-Acetyl-alpha-D-galactosamine 1-phosphate; UDP-L-arabinofuranose; UDP-2,3-diacetamido-2,3-dideoxy-alpha-D-glucuronate; UDP-2,3-diacetamido-2,3-dideoxy-alpha-D-mannuronate; 1,6-Anhydro-N-acetyl-beta-muramate; UDP-2-acetamido-2,6-dideoxy-beta-L-arabino-hexos-4-ulose; UDP-4-amino-4,6-dideoxy-N-acetyl-beta-L-altrosamine; UDP-2,4-bis(acetamido)-2,4,6-trideoxy-beta-L-altropyranose; 2,4-Bis(acetamido)-2,4,6-trideoxy-beta-L-altropyranose; Pseudaminic acid; CMP-pseudaminic acid; UDP-N,N'-diacetylbacillosamine; UDP-2-acetamido-3-amino-2,3-dideoxy-alpha-D-glucuronate; UDP-2-acetamido-2-deoxy-alpha-D-ribo-hex-3-uluronate; N,N'-Diacetyllegionaminate; CMP-N,N'-diacetyllegionaminate; 2,4-Diacetamido-2,4,6-trideoxy-D-mannopyranose; GDP-4-amino-4,6-dideoxy-alpha-D-mannose; GDP-4-acetamido-4,6-dideoxy-alpha-D-mannose; 3-Deoxy-D-glycero-D-galacto-non-2-ulopyranosonate; N-Acetylmuramic acid alpha-1-phosphate; 3-Deoxy-D-glycero-D-galacto-non-2-ulopyranosonate 9-phosphate; CMP-3-deoxy-D-glycero-D-galacto-non-2-ulopyranosonate; alpha-D-Galactosamine 1-phosphate

This pathway is Amino sugar and nucleotide sugar metabolism - Zalophus californianus (California sea lion).
KEGG pathway zca00520
Class: Metabolism > Carbohydrate metabolism

Modules complete in this genome
  UDP-Glc biosynthesis, Glc => UDP-Glc (M00549)
  UDP-Gal biosynthesis, Gal => UDP-Gal (M00554)
  UDP-GlcNAc biosynthesis, eukaryotes, Fru-6P => UDP-GlcNAc (M00892)
  UDP-GlcNAc biosynthesis, GlcNAc => UDP-GlcNAc (M01003)
  GDP-Man biosynthesis, Man => GDP-Man (M01015)
  GDP-L-Fuc biosynthesis, L-Fuc => GDP-L-Fuc (M01001)
  GDP-Man biosynthesis, Fru-6P => GDP-Man (M01000)

Related pathways
  Glycolysis / Gluconeogenesis; Pentose and glucuronate interconversions; Fructose and mannose metabolism; Galactose metabolism; Ascorbate and aldarate metabolism; Starch and sucrose metabolism; N-Glycan biosynthesis; Neomycin, kanamycin and gentamicin biosynthesis
